Organism: Rattus norvegicus (translated from human by orthology)
Modification: phosphorylation
Evidence: text mining, prediction, high-throughput screens or automatic expansion of pathway diagrams; not curated as such by hand; the effect may be indirect

Proteins and sites reported downstream:
- Akt1: Ser473 [Sparser; PMID 32948740]

Upstream protein: Nucb1